Organism: Triticum aestivum
Source: MapMan bin assignment (PLAZA 5.0)

UDP-N-acetylmuramic acid pentapeptide formation (6):
LOC123127634 LOC123051626 LOC123051441 LOC123043572 LOC123181597 LOC123187386

GlcNAc:UDP-N-acetylmuramic acid pentapeptide-PP-undecaprenol formation (5):
- LOC123069875 (UDP-N-acetylglucosamine--N-acetylmuramyl-(pentapeptide) pyrophosphoryl-undecaprenol N-acetylglucosamine transferase)
- LOC123077754 (phospho-N-acetylmuramoyl-pentapeptide-transferase homolog)
- LOC123060653 (phospho-N-acetylmuramoyl-pentapeptide-transferase homolog)
- LOC123069248 (phospho-N-acetylmuramoyl-pentapeptide-transferase homolog)
- LOC123078311 (UDP-N-acetylglucosamine--N-acetylmuramyl-(pentapeptide) pyrophosphoryl-undecaprenol N-acetylglucosamine transferase)

MapMan bin: Cell cycle organisation > organelle division > plastid division > peptidoglycan system
Identifier: 13.6.1.8
Parent bin: Cell cycle organisation > organelle division > plastid division
Child terms with annotated genes: Cell cycle organisation > organelle division > plastid division > peptidoglycan system > UDP-N-acetylmuramic acid pentapeptide formation (6); Cell cycle organisation > organelle division > plastid division > peptidoglycan system > GlcNAc:UDP-N-acetylmuramic acid pentapeptide-PP-undecaprenol formation (5)
